Protein glycosylation in Fonsecaea nubica

Class: Protein modification. Proteins placed by automatic annotation (unreviewed entries).

Member: UDP-N-acetylglucosamine--dolichyl-phosphate N-acetylglucosaminephosphotransferase (EC 2.7.8.15). Genes: AYO20_10223 (A0A178C7Z8)
  a di-trans,poly-cis-dolichyl phosphate + UDP-N-acetyl-alpha-D-glucosamine = an N-acetyl-alpha-D-glucosaminyl-diphospho-di-trans,poly-cis-dolichol + UMP [RHEA:13289]
Member: dolichyldiphosphatase (EC 3.6.1.43). Genes: AYO20_02727 (A0A178D961)
  a di-trans,poly-cis-dolichyl diphosphate + H2O = a di-trans,poly-cis-dolichyl phosphate + phosphate + H(+) [RHEA:14385]
Member: dolichyl-phosphate-mannose--protein mannosyltransferase (EC 2.4.1.109). Genes: AYO20_10964 (A0A178C0Y8), AYO20_09250 (A0A178CI64)
  a di-trans,poly-cis-dolichyl beta-D-mannosyl phosphate + L-seryl-[protein] = 3-O-(alpha-D-mannosyl)-L-seryl-[protein] + a di-trans,poly-cis-dolichyl phosphate + H(+) [RHEA:17377]
  a di-trans,poly-cis-dolichyl beta-D-mannosyl phosphate + L-threonyl-[protein] = 3-O-(alpha-D-mannosyl)-L-threonyl-[protein] + a di-trans,poly-cis-dolichyl phosphate + H(+) [RHEA:53396]
Member: dolichyl-phosphate beta-D-mannosyltransferase (EC 2.4.1.83). Genes: AYO20_02693 (A0A178D6L6)
  a di-trans,poly-cis-dolichyl phosphate + GDP-alpha-D-mannose = a di-trans,poly-cis-dolichyl beta-D-mannosyl phosphate + GDP [RHEA:21184]
Member: dolichyl-diphosphooligosaccharide--protein glycotransferase (EC 2.4.99.18). Genes: AYO20_03276 (A0A178D6Y0)
  a di-trans,poly-cis-dolichyl diphosphooligosaccharide + L-asparaginyl-[protein] = N(4)-(oligosaccharide-(1->4)-N-acetyl-beta-D-glucosaminyl-(1->4)-N-acetyl-beta-D-glucosaminyl)-L-asparaginyl-[protein] + a di-trans,poly-cis-dolichyl diphosphate + H(+) [RHEA:22980]
Member: GDP-Man:Man1GlcNAc2-PP-dolichol alpha-1,3-mannosyltransferase (EC 2.4.1.132); GDP-Man:Man2GlcNAc2-PP-dolichol alpha-1,6-mannosyltransferase (EC 2.4.1.257). Genes: AYO20_00048 (A0A178DF51)
  a beta-D-Man-(1->4)-beta-D-GlcNAc-(1->4)-alpha-D-GlcNAc-diphospho-di-trans,poly-cis-dolichol + GDP-alpha-D-mannose = an alpha-D-Man-(1->3)-beta-D-Man-(1->4)-beta-D-GlcNAc-(1->4)-alpha-D-GlcNAc-diphospho-di-trans,poly-cis-dolichol + GDP + H(+) [RHEA:29515]
  an alpha-D-Man-(1->3)-beta-D-Man-(1->4)-beta-D-GlcNAc-(1->4)-alpha-D-GlcNAc-diphospho-di-trans,poly-cis-dolichol + GDP-alpha-D-mannose = an alpha-D-Man-(1->3)-[alpha-D-Man-(1->6)]-beta-D-Man-(1->4)-beta-D-GlcNAc-(1->4)-alpha-D-GlcNAc-diphospho-di-trans,poly-cis-dolichol + GDP + H(+) [RHEA:29519]
Member: GDP-Man:Man3GlcNAc2-PP-dolichol alpha-1,2-mannosyltransferase (EC 2.4.1.131). Genes: AYO20_06458 (A0A178CYL7)
  an alpha-D-Man-(1->3)-[alpha-D-Man-(1->6)]-beta-D-Man-(1->4)-beta-D-GlcNAc-(1->4)-alpha-D-GlcNAc-diphospho-di-trans,poly-cis-dolichol + 2 GDP-alpha-D-mannose = an alpha-D-Man-(1->2)-alpha-D-Man-(1->2)-alpha-D-Man-(1->3)-[alpha-D-Man-(1->6)]-beta-D-Man-(1->4)-beta-D-GlcNAc-(1->4)-alpha-D-GlcNAc-diphospho-di-trans,poly-cis-dolichol + 2 GDP + 2 H(+) [RHEA:29523]
Member: dolichyl-P-Man:Man5GlcNAc2-PP-dolichol alpha-1,3-mannosyltransferase (EC 2.4.1.258). Genes: AYO20_00076 (A0A178DDQ7)
  an alpha-D-Man-(1->2)-alpha-D-Man-(1->2)-alpha-D-Man-(1->3)-[alpha-D-Man-(1->6)]-beta-D-Man-(1->4)-beta-D-GlcNAc-(1->4)-alpha-D-GlcNAc-diphospho-di-trans,poly-cis-dolichol + a di-trans,poly-cis-dolichyl beta-D-mannosyl phosphate = an alpha-D-Man-(1->2)-alpha-D-Man-(1->2)-alpha-D-Man-(1->3)-[alpha-D-Man-(1->3)-alpha-D-Man-(1->6)]-beta-D-Man-(1->4)-beta-D-GlcNAc-(1->4)-alpha-D-GlcNAc-diphospho-di-trans,poly-cis-dolichol + a di-trans,poly-cis-dolichyl phosphate + H(+) [RHEA:29527]
Member: dolichyl-P-Man:Man7GlcNAc2-PP-dolichol alpha-1,6-mannosyltransferase (EC 2.4.1.260). Genes: AYO20_03298 (A0A178D5Q8)
  an alpha-D-Man-(1->2)-alpha-D-Man-(1->2)-alpha-D-Man-(1->3)-[alpha-D-Man-(1->2)-alpha-D-Man-(1->3)-alpha-D-Man-(1->6)]-beta-D-Man-(1->4)-beta-D-GlcNAc-(1->4)-alpha-D-GlcNAc-diphospho-di-trans,poly-cis-dolichol + a di-trans,poly-cis-dolichyl beta-D-mannosyl phosphate = an alpha-D-Man-(1->2)-alpha-D-Man-(1->2)-alpha-D-Man-(1->3)-[alpha-D-Man-(1->2)-alpha-D-Man-(1->3)-[alpha-D-Man-(1->6)]-alpha-D-Man-(1->6)]-beta-D-Man-(1->4)-beta-D-GlcNAc-(1->4)-alpha-D-GlcNAc-diphospho-di-trans,poly-cis-dolichol + a di-trans,poly-cis-dolichyl phosphate + H(+) [RHEA:29535]
Member: dolichyl-P-Glc:Glc2Man9GlcNAc2-PP-dolichol alpha-1,2-glucosyltransferase (EC 2.4.1.256). Genes: AYO20_01260 (A0A178DAV6)
  an alpha-D-Glc-(1->3)-alpha-D-Glc-(1->3)-alpha-D-Man-(1->2)-alpha-D-Man-(1->2)-alpha-D-Man-(1->3)-[alpha-D-Man-(1->2)-alpha-D-Man-(1->3)-[alpha-D-Man-(1->2)-alpha-D-Man-(1->6)]-alpha-D-Man-(1->6)]-beta-D-Man-(1->4)-beta-D-GlcNAc-(1->4)-alpha-D-GlcNAc-diphospho-di-trans,poly-cis-dolichol + a di-trans,poly-cis-dolichyl beta-D-glucosyl phosphate = a alpha-D-Glc-(1->2)-alpha-D-Glc-(1->3)-alpha-D-Glc-(1->3)-alpha-D-Man-(1->2)-alpha-D-Man-(1->2)-alpha-D-Man-(1->3)-[alpha-D-Man-(1->2)-alpha-D-Man-(1->3)-[alpha-D-Man-(1->2)-alpha-D-Man-(1->6)]-alpha-D-Man-(1->6)]-beta-D-Man-(1->4)-beta-D-GlcNAc-(1->4)-alpha-D-GlcNAc-diphospho-di-trans,poly-cis-dolichol + a di-trans,poly-cis-dolichyl phosphate + H(+) [RHEA:29543]
Member: dolichyl-P-Glc:Glc1Man9GlcNAc2-PP-dolichol alpha-1,3-glucosyltransferase (EC 2.4.1.265). Genes: AYO20_02129 (A0A178D8B4)
  an alpha-D-Glc-(1->3)-alpha-D-Man-(1->2)-alpha-D-Man-(1->2)-alpha-D-Man-(1->3)-[alpha-D-Man-(1->2)-alpha-D-Man-(1->3)-[alpha-D-Man-(1->2)-alpha-D-Man-(1->6)]-alpha-D-Man-(1->6)]-beta-D-Man-(1->4)-beta-D-GlcNAc-(1->4)-alpha-D-GlcNAc-diphospho-di-trans,poly-cis-dolichol + a di-trans,poly-cis-dolichyl beta-D-glucosyl phosphate = an alpha-D-Glc-(1->3)-alpha-D-Glc-(1->3)-alpha-D-Man-(1->2)-alpha-D-Man-(1->2)-alpha-D-Man-(1->3)-[alpha-D-Man-(1->2)-alpha-D-Man-(1->3)-[alpha-D-Man-(1->2)-alpha-D-Man-(1->6)]-alpha-D-Man-(1->6)]-beta-D-Man-(1->4)-beta-D-GlcNAc-(1->4)-alpha-D-GlcNAc-diphospho-di-trans,poly-cis-dolichol + a di-trans,poly-cis-dolichyl phosphate + H(+) [RHEA:31307]
Member: ditrans,polycis-polyprenyl diphosphate synthase [(2E,6E)-farnesyl diphosphate specific] (EC 2.5.1.87). Genes: AYO20_11517 (A0A178BTL5)
  n isopentenyl diphosphate + (2E,6E)-farnesyl diphosphate = a di-trans,poly-cis-polyprenyl diphosphate + n diphosphate [RHEA:53008]
Member: dolichyl-phosphate-mannose--protein mannosyltransferase (EC 2.4.1.109). Genes: AYO20_02601 (A0A178D7M9)
  a di-trans,poly-cis-dolichyl beta-D-mannosyl phosphate + L-threonyl-[protein] = 3-O-(alpha-D-mannosyl)-L-threonyl-[protein] + a di-trans,poly-cis-dolichyl phosphate + H(+) [RHEA:53396]
  a di-trans,poly-cis-dolichyl beta-D-mannosyl phosphate + L-seryl-[protein] = 3-O-(alpha-D-mannosyl)-L-seryl-[protein] + a di-trans,poly-cis-dolichyl phosphate + H(+) [RHEA:17377]
Member: mannosyl-oligosaccharide 1,2-alpha-mannosidase (EC 3.2.1.113). Genes: AYO20_08820 (A0A178CLM5)
  N(4)-(alpha-D-Man-(1->2)-alpha-D-Man-(1->2)-alpha-D-Man-(1->3)-[alpha-D-Man-(1->3)-[alpha-D-Man-(1->2)-alpha-D-Man-(1->6)]-alpha-D-Man-(1->6)]-beta-D-Man-(1->4)-beta-D-GlcNAc-(1->4)-beta-D-GlcNAc)-L-asparaginyl-[protein] (N-glucan mannose isomer 8A1,2,3B1,3) + 3 H2O = N(4)-(alpha-D-Man-(1->3)-[alpha-D-Man-(1->3)-[alpha-D-Man-(1->6)]-alpha-D-Man-(1->6)]-beta-D-Man-(1->4)-beta-D-GlcNAc-(1->4)-beta-D-GlcNAc)-L-asparaginyl-[protein] (N-glucan mannose isomer 5A1,2) + 3 beta-D-mannose [RHEA:56028]
  N(4)-(alpha-D-Man-(1->2)-alpha-D-Man-(1->2)-alpha-D-Man-(1->3)-[alpha-D-Man-(1->2)-alpha-D-Man-(1->3)-[alpha-D-Man-(1->2)-alpha-D-Man-(1->6)]-alpha-D-Man-(1->6)]-beta-D-Man-(1->4)-beta-D-GlcNAc-(1->4)-beta-D-GlcNAc)-L-asparaginyl-[protein] (N-glucan mannose isomer 9A1,2,3B1,2,3) + 4 H2O = N(4)-(alpha-D-Man-(1->3)-[alpha-D-Man-(1->3)-[alpha-D-Man-(1->6)]-alpha-D-Man-(1->6)]-beta-D-Man-(1->4)-beta-D-GlcNAc-(1->4)-beta-D-GlcNAc)-L-asparaginyl-[protein] (N-glucan mannose isomer 5A1,2) + 4 beta-D-mannose [RHEA:56008]
Member: polyprenal reductase (EC 1.3.1.94). Genes: AYO20_10075 (A0A178CB75)
  a di-trans,poly-cis-dolichal + NADP(+) = a di-trans,poly-cis-polyprenal + NADPH + H(+) [RHEA:80727]
Other members. Genes: AYO20_11183 (A0A178BYI3), AYO20_11160 (A0A178BYI4), AYO20_11117 (A0A178BYP6), AYO20_10248 (A0A178C9P2), AYO20_06795 (A0A178CVS1), AYO20_06727 (A0A178CW58), AYO20_07051 (A0A178CXC6), AYO20_06854 (A0A178CXR6), AYO20_05924 (A0A178CXW2), AYO20_05979 (A0A178D027), AYO20_05845 (A0A178D0D9), AYO20_04763 (A0A178D2H4), AYO20_00125 (A0A178DDW9)
